# Ubiquinone and other terpenoid-quinone biosynthesis - Marisediminicola antarctica
KEGG pathway mant00130
Organism: Marisediminicola antarctica (Prokaryotes > Bacteria > Actinomycetota > Marisediminicola)
The steps and any description are KEGG's general ones. This genome's genes are matched to them by orthology.
Class: Metabolism > Metabolism of cofactors and vitamins

Ubiquinone (UQ), also called coenzyme Q, and plastoquinone (PQ) are electron carriers in oxidative phosphorylation and photosynthesis, respectively. The quinoid nucleus of ubiquinone is derived from the shikimate pathway; 4-hydroxybenzoate is directly formed from chorismate in bacteria, while it can be formed from either chorismate or tyrosine in yeast. The following biosynthesis of terpenoid moiety involves reactions of prenylation, decarboxylation, and three hydroxylations alternating with three methylations. The order of these reactions are somewhat different between bacteria and yeast. Phylloquinone (vitamin K1), menaquinone (vitamin K2), and tocopherol (vitamin E) are fat-soluble vitamins. Phylloquinone is a compound present in all photosynthetic plants serving as a cofactor for photosystem I-mediated electron transport. Menaquinone is an obligatory component of the electron-transfer pathway in bacteria.

## Menaquinone biosynthesis, chorismate (+ polyprenyl-PP) => menaquinol (module M00116, partly present)
1) Chorismate <=> Isochorismate (R01717, EC 5.4.4.2). Catalysed by menaquinone-specific isochorismate synthase: BHD05_00855.
2) Isochorismate => 2-Succinyl-5-enolpyruvyl-6-hydroxy-3-cyclohexene-1-carboxylate. Isochorismate + 2-Oxoglutarate <=> 2-Succinyl-5-enolpyruvyl-6-hydroxy-3-cyclohexene-1-carboxylate + CO2 (R08165, EC 2.2.1.9). Catalysed by 2-succinyl-5-enolpyruvyl-6-hydroxy-3-cyclohexene-1-carboxylate synthase: BHD05_00865.
3) 2-Succinyl-5-enolpyruvyl-6-hydroxy-3-cyclohexene-1-carboxylate => (1R,6R)-6-Hydroxy-2-succinylcyclohexa-2,4-diene-1-carboxylate. Reaction R08166. No gene is listed for this step.
4) (1R,6R)-6-Hydroxy-2-succinylcyclohexa-2,4-diene-1-carboxylate => 2-Succinylbenzoate. 2-Succinylbenzoate + H2O <=> (1R,6R)-6-Hydroxy-2-succinylcyclohexa-2,4-diene-1-carboxylate (R04031, EC 4.2.1.113). Catalysed by o-succinylbenzoate synthase: BHD05_00515, BHD05_00895.
5) 2-Succinylbenzoate => 2-Succinylbenzoyl-CoA. ATP + 2-Succinylbenzoate + CoA <=> AMP + Diphosphate + 2-Succinylbenzoyl-CoA (R04030, EC 6.2.1.26). Catalysed by o-succinylbenzoate---CoA ligase: BHD05_00885.
6) 2-Succinylbenzoyl-CoA <=> 1,4-Dihydroxy-2-naphthoyl-CoA. 2-Succinylbenzoyl-CoA <=> 1,4-Dihydroxy-2-naphthoyl-CoA + H2O (R07263, EC 4.1.3.36). Catalysed by naphthoate synthase: BHD05_00890.
7) 1,4-Dihydroxy-2-naphthoyl-CoA => 1,4-Dihydroxy-2-naphthoate. Reaction R07262. No gene is listed for this step.
8) 1,4-Dihydroxy-2-naphthoate + all-trans-Polyprenyl diphosphate => Demethylmenaquinol. all-trans-Polyprenyl diphosphate + 1,4-Dihydroxy-2-naphthoate <=> Demethylmenaquinol + Diphosphate + CO2 (R10757, EC 2.5.1.74). Catalysed by 1,4-dihydroxy-2-naphthoate polyprenyltransferase: BHD05_00880.
9) Demethylmenaquinol => Menaquinol. Demethylmenaquinol + S-Adenosyl-L-methionine <=> Menaquinol + S-Adenosyl-L-homocysteine (R09736, EC 2.1.1.163). Catalysed by demethylmenaquinone methyltransferase / 2-methoxy-6-polyprenyl-1,4-benzoquinol methylase: BHD05_00850.

## Further reactions
2-Methoxy-6-all-trans-polyprenyl-1,4-benzoquinol => 5-Methoxy-2-methyl-3-(all-trans-polyprenyl)benzene-1,4-diol. S-Adenosyl-L-methionine + 2-Methoxy-6-all-trans-polyprenyl-1,4-benzoquinol <=> S-Adenosyl-L-homocysteine + 5-Methoxy-2-methyl-3-(all-trans-polyprenyl)benzene-1,4-diol (R09737, EC 2.1.1.201). Catalysed by demethylmenaquinone methyltransferase / 2-methoxy-6-polyprenyl-1,4-benzoquinol methylase: BHD05_00850.
2-Polyprenyl-6-methoxy-1,4-benzoquinone + S-Adenosyl-L-methionine <=> 2-Polyprenyl-3-methyl-6-methoxy-1,4-benzoquinone + S-Adenosyl-L-homocysteine (R08774). Catalysed by demethylmenaquinone methyltransferase / 2-methoxy-6-polyprenyl-1,4-benzoquinol methylase: BHD05_00850.

## Compounds on the reference map, across all species
L-Tyrosine; 4-Hydroxybenzoate; p-Coumaroyl-CoA; Chorismate; Geranyl diphosphate; Geranylgeranyl diphosphate; Ubiquinol; trans-Cinnamate; Homogentisate; 4-Coumarate; Menaquinone; Isochorismate; 3-(4-Hydroxyphenyl)pyruvate; Phylloquinone; alpha-Tocopherol; gamma-Tocopherol; 2-Succinylbenzoate; 4-Hydroxybenzoyl-CoA; 2-Succinylbenzoyl-CoA; Phylloquinol; 1,4-Dihydroxy-2-naphthoate; (R)-3-(4-Hydroxyphenyl)lactate; 4-(beta-D-Glucosyloxy)benzoate; all-trans-Nonaprenyl diphosphate; Phytyl diphosphate; 2-Polyprenylphenol; (1R,6R)-6-Hydroxy-2-succinylcyclohexa-2,4-diene-1-carboxylate; Menaquinol; all-trans-Polyprenyl diphosphate; 4-Hydroxy-3-polyprenylbenzoate; Vitamin K1 epoxide; Spirodilactone; Geranylhydroquinone; 2-Phytyl-1,4-naphthoquinone; delta-Tocopherol; beta-Tocopherol; alpha-Tocotrienol; beta-Tocotrienol; gamma-Tocotrienol; delta-Tocotrienol; 1,4-Dihydroxy-2-naphthoyl-CoA; 2-Methyl-6-phytylquinol; 2,3-Dimethyl-5-phytylquinol; 2-Succinyl-5-enolpyruvyl-6-hydroxy-3-cyclohexene-1-carboxylate; Plastoquinol-9; Futalosine; Dehypoxanthine futalosine; Cyclic dehypoxanthine futalosine; 1,4-Dihydroxy-6-naphthoate; Shikonin; 2-Polyprenyl-6-hydroxyphenol; 2-Polyprenyl-6-methoxyphenol; 3,4-Dihydroxy-5-polyprenylbenzoate; 3-Methoxy-4-hydroxy-5-polyprenylbenzoate; 2-Methyl-6-solanyl-1,4-benzoquinol; Geranyl-hydroxybenzoate; 3''-Hydroxy-geranylhydroquinone; Deoxyshikonin; Dihydroechinofuran; Dihydroshikonofuran; Demethylmenaquinol; 2-Methoxy-6-all-trans-polyprenyl-1,4-benzoquinol; 5-Methoxy-2-methyl-3-(all-trans-polyprenyl)benzene-1,4-diol; 2,3-Epoxymenaquinone; 6-Geranylgeranyl-2-methylbenzene-1,4-diol; 6-Geranylgeranyl-2,3-dimethylbenzene-1,4-diol; 3-[(1-Carboxyvinyl)oxy]benzoate; 6-Amino-6-deoxyfutalosine; Demethylphylloquinol; 3-Demethylubiquinol; 2-Carboxy-1,4-naphthoquinone

## Related pathways
Oxidative phosphorylation; Phenylalanine, tyrosine and tryptophan biosynthesis; Terpenoid backbone biosynthesis
